EMBL GEMs Salinivirga cyanobacteriivorans L21 Spi D4: Transport, Outer Membrane Porin
Organism: Salinivirga cyanobacteriivorans L21 Spi D4
63 reactions and 4 genes.
The model file names no subsystems; reactions are grouped by the subsystem or pathway that their identifiers have in BiGG, VMH, KEGG or MetaCyc, so a group may be only a fragment of its pathway.

- 2',3'-Cyclic AMP [extracellular space] ⇌ 2',3'-Cyclic AMP [periplasm]. 23cAMP transport via diffusion (extracellular to periplasm), no gene assigned.
- 2',3'-Cyclic CMP [extracellular space] ⇌ 2',3'-Cyclic CMP [periplasm]. 23cCMP transport via diffusion (extracellular to periplasm), no gene assigned.
- 2',3'-Cyclic GMP [extracellular space] ⇌ 2',3'-Cyclic GMP [periplasm]. 23cGMP transport via diffusion (extracellular to periplasm), no gene assigned.
- 2',3'-Cyclic UMP [extracellular space] ⇌ 2',3'-Cyclic UMP [periplasm]. 23cUMP transport via diffusion (extracellular to periplasm), no gene assigned.
- 3-Hydroxypropanoate [extracellular space] ⇌ 3-Hydroxypropanoate [periplasm]. 3-hydroxypropionate transport via diffusion (extracellular to periplasm), no gene assigned.
- 4-Hydroxy-benzyl alcohol [extracellular space] ⇌ 4-Hydroxy-benzyl alcohol [periplasm]. 4-hydroxy-benzyl alcohol transport via diffusion (extracellular to periplasm), encoded by WP_057952108.1 or WP_081421582.1.
- Acetate [extracellular space] ⇌ Acetate [periplasm]. Acetate transport via diffusion (extracellular to periplasm), encoded by WP_057952108.1 or WP_081421582.1.
- L-Asparagine [extracellular space] ⇌ L-Asparagine [periplasm]. L-asparagine transport via diffusion (extracellular to periplasm), no gene assigned.
- Arsenite [extracellular space] ⇌ Arsenite [periplasm]. Arsenite transport via diffusion (extracellular to periplasm), no gene assigned.
- L-Aspartate [extracellular space] ⇌ L-Aspartate [periplasm]. L-aspartate transport via diffusion (extracellular to periplasm), no gene assigned.
- Butyrate (n-C4:0) [extracellular space] ⇌ Butyrate (n-C4:0) [periplasm]. Butyrate transport via diffusion (extracellular to periplasm), encoded by WP_057952108.1 or WP_081421582.1.
- Calcium [extracellular space] ⇌ Calcium [periplasm]. Calcium (Ca+2) transport via diffusion (extracellular to periplasm) (EC 3.6.3.8), encoded by WP_057952108.1 or WP_081421582.1.
- Cadmium [extracellular space] ⇌ Cadmium [periplasm]. Cadmium (Cd+2) transport via diffusion (extracellular to periplasm), encoded by WP_057952108.1 or WP_081421582.1.
- Choline [extracellular space] ⇌ Choline [periplasm]. Choline transport via diffusion (extracellular to periplasm), no gene assigned.
- Chloride [extracellular space] ⇌ Chloride [periplasm]. Chloride (Cl-1) transport via diffusion (extracellular to periplasm), encoded by WP_057952108.1 or WP_081421582.1.
- CO2 [extracellular space] ⇌ CO2 [periplasm]. CO2 transport via diffusion (extracellular to periplasm), encoded by WP_057952108.1 or WP_081421582.1.
- Co2+ [extracellular space] ⇌ Co2+ [periplasm]. Cobalt (Co+2) transport via diffusion (extracellular to periplasm), encoded by WP_057952108.1 or WP_081421582.1.
- Cu2+ [extracellular space] ⇌ Cu2+ [periplasm]. Copper (Cu+2) transport via diffusion (extracellular to periplasm), encoded by WP_057952108.1 or WP_081421582.1.
- D Arabinose [extracellular space] ⇌ D Arabinose [periplasm]. D-arabinose transport via diffusion (extracellular to periplasm), encoded by WP_057954291.1.
- Decanoate (n-C10:0) [extracellular space] ⇌ Decanoate (n-C10:0) [periplasm]. Decanoate transport via diffusion (extracellular to periplasm), no gene assigned.
- Deoxyguanosine [extracellular space] ⇌ Deoxyguanosine [periplasm]. Deoxyguanosine transport via diffusion (extracellular to periplasm), no gene assigned.
- Deoxyinosine [extracellular space] ⇌ Deoxyinosine [periplasm]. Deoxyinosine transport via diffusion (extracellular to periplasm), no gene assigned.
- Ethanol [extracellular space] ⇌ Ethanol [periplasm]. Ethanol transport via diffusion (extracellular to periplasm), encoded by WP_057952108.1 or WP_081421582.1.
- Fe2+ [extracellular space] ⇌ Fe2+ [periplasm]. Iron (II) transport via diffusion (extracellular to periplasm), encoded by WP_057952108.1 or WP_081421582.1.
- Formate [extracellular space] ⇌ Formate [periplasm]. Formate transport via diffusion (extracellular to periplasm), encoded by WP_057952108.1 or WP_081421582.1.
- Glycerophosphoglycerol [extracellular space] ⇌ Glycerophosphoglycerol [periplasm]. Glycerophoglycerol transport via diffusion (extracellular to periplasm), no gene assigned.
- D-Galactose [extracellular space] ⇌ D-Galactose [periplasm]. D-galactose transport via diffusion (extracellular to periplasm), no gene assigned.
- D-Gluconate [extracellular space] ⇌ D-Gluconate [periplasm]. D-gluconate transport via diffusion (extracellular to periplasm), no gene assigned.
- D-Glucose [extracellular space] ⇌ D-Glucose [periplasm]. Glucose transport via diffusion (extracellular to periplasm), no gene assigned.
- D-Glucuronate [extracellular space] ⇌ D-Glucuronate [periplasm]. D-glucuronat transport via diffusion (extracellular to periplasm), encoded by WP_057952108.1 or WP_081421582.1.
- L-Glutamine [extracellular space] ⇌ L-Glutamine [periplasm]. L-glutamine transport via diffusion (extracellular to periplasm), no gene assigned.
- Glycerol [extracellular space] ⇌ Glycerol [periplasm]. Glycerol transport via diffusion (extracellular to periplasm), encoded by WP_057952108.1 or WP_081421582.1.
- H2O [extracellular space] ⇌ H2O [periplasm]. H2O transport via diffusion (extracellular to periplasm), encoded by WP_057952108.1 or WP_081421454.1 or WP_081421582.1 (can also be spontaneous).
- Hydrogen sulfide [extracellular space] ⇌ Hydrogen sulfide [periplasm]. H2s transport via diffusion (extracellular to periplasm), no gene assigned.
- H2 [extracellular space] ⇌ H2 [periplasm]. Hydrogen transport via diffusion (extracellular to periplasm), encoded by WP_057952108.1 or WP_081421582.1.
- H+ [extracellular space] ⇌ H+ [periplasm]. Proton transport via diffusion (extracellular to periplasm), encoded by WP_057952108.1 or WP_081421582.1.
- Hexanoate (n-C6:0) [extracellular space] ⇌ Hexanoate (n-C6:0) [periplasm]. Hexanoate transport via diffusion (extracellular to periplasm), no gene assigned.
- Hypoxanthine [extracellular space] ⇌ Hypoxanthine [periplasm]. Hypoxanthine transport via diffusion (extracellular to periplasm), encoded by WP_057952108.1 or WP_081421582.1.
- L-Isoleucine [extracellular space] ⇌ L-Isoleucine [periplasm]. L-isoleucine transport via diffusion (extracellular to periplasm), encoded by WP_057952108.1 or WP_081421582.1.
- Potassium [extracellular space] ⇌ Potassium [periplasm]. Potassium transport via diffusion (extracellular to periplasm), encoded by WP_057952108.1 or WP_081421582.1.
- L-alanine-L-glutamate [extracellular space] ⇌ L-alanine-L-glutamate [periplasm]. L-alanyl-L-glutamate transport via diffusion (extracellular to periplasm), no gene assigned.
- Lactose [extracellular space] ⇌ Lactose [periplasm]. Lactose transport via diffusion (extracellular to periplasm), no gene assigned.
- L-Leucine [extracellular space] ⇌ L-Leucine [periplasm]. L-leucine transport via diffusion (extracellular to periplasm), encoded by WP_057952108.1 or WP_081421582.1.
- Methanol [extracellular space] ⇌ Methanol [periplasm]. Methanol transport via diffusion (extracellular to periplasm), encoded by WP_057952108.1 or WP_081421582.1.
- Magnesium [extracellular space] ⇌ Magnesium [periplasm]. Magnesium (Mg+2) transport via diffusion (extracellular to periplasm), encoded by WP_057952108.1 or WP_081421582.1.
- Mn2+ [extracellular space] ⇌ Mn2+ [periplasm]. Manganese (Mn+2) transport via diffusion (extracellular to periplasm), encoded by WP_057952108.1 or WP_081421582.1.
- Sodium [extracellular space] ⇌ Sodium [periplasm]. Sodium transport via diffusion (extracellular to periplasm), encoded by WP_057952108.1 or WP_081421582.1.
- Ammonium [extracellular space] ⇌ Ammonium [periplasm]. Ammonia transport via diffusion (extracellular to periplasm), encoded by WP_057952108.1 or WP_081421582.1 (can also be spontaneous).
- Nickel [extracellular space] ⇌ Nickel [periplasm]. Nickel transport via diffusion (extracellular to periplasm), encoded by WP_057952108.1 or WP_081421582.1.
- Nitrite [extracellular space] ⇌ Nitrite [periplasm]. Nitrite transport via diffusion (extracellular to periplasm), encoded by WP_057952108.1 or WP_081421582.1.
- Nitrate [extracellular space] ⇌ Nitrate [periplasm]. Nitrate transport via diffusion (extracellular to periplasm), encoded by WP_057952108.1 or WP_081421582.1.
- Octanoate (n-C8:0) [extracellular space] ⇌ Octanoate (n-C8:0) [periplasm]. Octanoate transport via diffusion (extracellular to periplasm), no gene assigned.
- Phosphate [extracellular space] ⇌ Phosphate [periplasm]. Phosphate transport via diffusion (extracellular to periplasm), encoded by WP_057952108.1 or WP_081421582.1.
- Propionate (n-C3:0) [extracellular space] ⇌ Propionate (n-C3:0) [periplasm]. Propionate transport via diffusion, encoded by WP_057952108.1 or WP_081421582.1.
- L-Prolinylglycine [extracellular space] ⇌ L-Prolinylglycine [periplasm]. L-Prolinylglycine transport via diffusion (extracellular to periplasm), no gene assigned.
- Pyruvate [extracellular space] ⇌ Pyruvate [periplasm]. Pyruvate transport via diffusion (extracellular to periplasm), encoded by WP_057952108.1 or WP_081421582.1.
- Raffinose [extracellular space] ⇌ Raffinose [periplasm]. Raffinose transport transport via diffusion extracellular to periplasm, encoded by WP_057954291.1.
- Sulfite [extracellular space] ⇌ Sulfite [periplasm]. Sulfite transport via diffusion (extracellular to periplasm), encoded by WP_057952108.1 or WP_081421582.1.
- Sulfate [extracellular space] ⇌ Sulfate [periplasm]. Sulfate transport via diffusion (extracellular to periplasm), encoded by WP_057952108.1 or WP_081421582.1.
- Thiosulfate [extracellular space] ⇌ Thiosulfate [periplasm]. Thiosulfate transport via diffusion (extracellular to periplasm), encoded by WP_057952108.1 or WP_081421582.1.
- L-Valine [extracellular space] ⇌ L-Valine [periplasm]. L-valine transport via diffusion (extracellular to periplasm), encoded by WP_057952108.1 or WP_081421582.1.
- D-Xylose [extracellular space] ⇌ D-Xylose [periplasm]. D-xylose transport via diffusion (extracellular to periplasm), no gene assigned.
- Zinc [extracellular space] ⇌ Zinc [periplasm]. Zinc (Zn+2) transport via diffusion (extracellular to periplasm), encoded by WP_057952108.1 or WP_081421582.1.

Genes: WP_057952108.1, WP_081421582.1, WP_057954291.1, WP_081421454.1